A KEGG organism pathway
Organism: Crocuta crocuta (spotted hyena) (Eukaryotes > Animals > Mammals > Carnivora)
The steps and any description are KEGG's general ones. This genome's genes are matched to them by orthology.
Only part of this genome's gene assignments is listed here.

[Reactions]
  1D-myo-Inositol 3-phosphate => myo-Inositol. 1D-myo-Inositol 3-phosphate + H2O <=> myo-Inositol + Orthophosphate (R01187, EC 3.1.3.25). Catalysed by myo-inositol-1(or 4)-monophosphatase: 144216789, IMPA1 (144240187), IMPA2 (144243197).
  myo-Inositol + CDP-diacylglycerol => 1-Phosphatidyl-D-myo-inositol. CDP-diacylglycerol + myo-Inositol <=> CMP + 1-Phosphatidyl-D-myo-inositol (R01802, EC 2.7.8.11). Catalysed by CDP-diacylglycerol--inositol 3-phosphatidyltransferase: CDIPT (144228545).
  1-Phosphatidyl-D-myo-inositol => 1,2-Diacyl-sn-glycerol + Inositol 1-phosphate. 1-Phosphatidyl-D-myo-inositol + H2O <=> Inositol 1-phosphate + 1,2-Diacyl-sn-glycerol (R03332, EC 3.1.4.11). Catalysed by phosphatidylinositol phospholipase C, gamma-1: PLCG1 (144243748); phosphatidylinositol phospholipase C, delta: PLCD3 (144217971), PLCD4 (144218660), PLCD1 (144239837); phosphatidylinositol phospholipase C, beta: PLCB1 (144219189), PLCB4 (144219198), PLCB3 (144227830), PLCB2 (144231817); phosphatidylinositol phospholipase C, gamma-2: PLCG2 (144223356); phosphatidylinositol phospholipase C, epsilon: PLCE1 (144244373); phosphatidylinositol phospholipase C, zeta: PLCZ1 (144243376).
  Inositol 1-phosphate => myo-Inositol. Inositol 1-phosphate + H2O <=> myo-Inositol + Orthophosphate (R01185, EC 3.1.3.25). Catalysed by myo-inositol-1(or 4)-monophosphatase: 144216789, IMPA1, IMPA2.
  1,2-Diacyl-sn-glycerol => Phosphatidate. ATP + 1,2-Diacyl-sn-glycerol <=> ADP + Phosphatidate (R02240, EC 2.7.1.107). Catalysed by diacylglycerol kinase (ATP): DGKQ (144220370), DGKK (144222546), DGKG (144223610), DGKA (144226158), DGKB (144226303), DGKD (144226346), DGKE (144230573), DGKH (144232829), DGKZ (144234168), DGKI (144245688).
  1-Phosphatidyl-D-myo-inositol => 1-Phosphatidyl-1D-myo-inositol 4-phosphate. ATP + 1-Phosphatidyl-D-myo-inositol <=> ADP + 1-Phosphatidyl-1D-myo-inositol 4-phosphate (R03361, EC 2.7.1.67). Catalysed by phosphatidylinositol 4-kinase A: PI4KA (144216541); phosphatidylinositol 4-kinase B: PI4KB (144238749).
  1-Phosphatidyl-1D-myo-inositol 4-phosphate => 1-Phosphatidyl-D-myo-inositol 4,5-bisphosphate. ATP + 1-Phosphatidyl-1D-myo-inositol 4-phosphate <=> ADP + 1-Phosphatidyl-D-myo-inositol 4,5-bisphosphate (R03469, EC 2.7.1.68). Catalysed by 1-phosphatidylinositol-4-phosphate 5-kinase: PIP5K1C (144217851), PIP5K1B (144227698), PIP5K1A (144238688).
  1-Phosphatidyl-D-myo-inositol 4,5-bisphosphate => D-myo-Inositol 1,4,5-trisphosphate + 1,2-Diacyl-sn-glycerol. 1-Phosphatidyl-D-myo-inositol 4,5-bisphosphate + H2O <=> D-myo-Inositol 1,4,5-trisphosphate + 1,2-Diacyl-sn-glycerol (R03435, EC 3.1.4.11). Catalysed by phosphatidylinositol phospholipase C, gamma-1: PLCG1; phosphatidylinositol phospholipase C, delta: PLCD3, PLCD4, PLCD1; phosphatidylinositol phospholipase C, beta: PLCB1, PLCB4, PLCB3, PLCB2; phosphatidylinositol phospholipase C, gamma-2: PLCG2; phosphatidylinositol phospholipase C, epsilon: PLCE1; phosphatidylinositol phospholipase C, zeta: PLCZ1.
  myo-Inositol 4-phosphate => myo-Inositol. myo-Inositol 4-phosphate + H2O <=> myo-Inositol + Orthophosphate (R01186, EC 3.1.3.25). Catalysed by myo-inositol-1(or 4)-monophosphatase: 144216789, IMPA1, IMPA2.
  D-myo-Inositol 1,4,5-trisphosphate => 1D-myo-Inositol 1,3,4,5-tetrakisphosphate. ATP + D-myo-Inositol 1,4,5-trisphosphate <=> ADP + 1D-myo-Inositol 1,3,4,5-tetrakisphosphate (R03433, EC 2.7.1.127). Catalysed by 1D-myo-inositol-triphosphate 3-kinase: ITPKA (144231814), ITPKC (144239542), ITPKB (144244568).
  1D-myo-Inositol 1,3,4-trisphosphate => 1D-myo-Inositol 1,3,4,6-tetrakisphosphate. ATP + 1D-myo-Inositol 1,3,4-trisphosphate <=> ADP + 1D-myo-Inositol 1,3,4,6-tetrakisphosphate (R03429, EC 2.7.1.159). Catalysed by inositol-1,3,4-trisphosphate 5/6-kinase / inositol-tetrakisphosphate 1-kinase: ITPK1 (144245500).
  1D-myo-Inositol 1,3,4,6-tetrakisphosphate => 1D-myo-Inositol 1,3,4,5,6-pentakisphosphate. ATP + 1D-myo-Inositol 1,3,4,6-tetrakisphosphate <=> ADP + 1D-myo-Inositol 1,3,4,5,6-pentakisphosphate (R03478, EC 2.7.1.140). Catalysed by inositol-polyphosphate multikinase: IPMK (144232402).
  1D-myo-Inositol 1,3,4,5,6-pentakisphosphate => Phytic acid. Phytic acid + ADP <=> 1D-myo-Inositol 1,3,4,5,6-pentakisphosphate + ATP (R05202, EC 2.7.1.158). Catalysed by inositol-pentakisphosphate 2-kinase: IPPK (144239792).
  Phytic acid => 1-Diphosinositol pentakisphosphate. ATP + Phytic acid <=> ADP + 1-Diphosinositol pentakisphosphate (R05799, EC 2.7.4.24). Catalysed by inositol-hexakisphosphate/diphosphoinositol-pentakisphosphate 1-kinase: PPIP5K2 (144225974), PPIP5K1 (144231904).
  1-Diphosinositol pentakisphosphate => 1D-myo-Inositol 1,5-bis(diphosphate) 2,3,4,6-tetrakisphosphate. ATP + 1-Diphosinositol pentakisphosphate <=> ADP + 1D-myo-Inositol 1,5-bis(diphosphate) 2,3,4,6-tetrakisphosphate (R10548, EC 2.7.4.21). Catalysed by inositol-hexakisphosphate 5-kinase: IP6K3 (144223969), IP6K1 (144242138), IP6K2 (144242170).
  Phytic acid => 5-PP-InsP5. ATP + Phytic acid <=> ADP + 5-PP-InsP5 (R09087, EC 2.7.4.21). Catalysed by inositol-hexakisphosphate 5-kinase: IP6K3, IP6K1, IP6K2.
  5-PP-InsP5 => 1D-myo-Inositol 1,5-bis(diphosphate) 2,3,4,6-tetrakisphosphate. ATP + 5-PP-InsP5 <=> ADP + 1D-myo-Inositol 1,5-bis(diphosphate) 2,3,4,6-tetrakisphosphate (R08964, EC 2.7.4.24). Catalysed by inositol-hexakisphosphate/diphosphoinositol-pentakisphosphate 1-kinase: PPIP5K2, PPIP5K1.
  1D-myo-Inositol 1,3,4-trisphosphate => D-myo-Inositol 1,3-bisphosphate. 1D-myo-Inositol 1,3,4-trisphosphate + H2O <=> D-myo-Inositol 1,3-bisphosphate + Orthophosphate (R10950, EC 3.1.3.66). Catalysed by inositol polyphosphate-4-phosphatase: INPP4A (144219329), INPP4B (144224847).
  D-myo-Inositol 1,3-bisphosphate => Inositol 1-phosphate. D-myo-Inositol 1,3-bisphosphate + H2O <=> Inositol 1-phosphate + Orthophosphate (R03330, EC 3.1.3.64). Catalysed by myotubularin: MTM1 (144237552).
  1D-myo-Inositol 1,3,4,5-tetrakisphosphate => 1D-myo-Inositol 1,3,4,5,6-pentakisphosphate. ATP + 1D-myo-Inositol 1,3,4,5-tetrakisphosphate <=> ADP + 1D-myo-Inositol 1,3,4,5,6-pentakisphosphate (R10953, EC 2.7.1.151). Catalysed by inositol-polyphosphate multikinase: IPMK.
  D-myo-Inositol 1,4,5-trisphosphate => 1D-myo-Inositol 1,4,5,6-tetrakisphosphate. ATP + D-myo-Inositol 1,4,5-trisphosphate <=> ADP + 1D-myo-Inositol 1,4,5,6-tetrakisphosphate (R05800, EC 2.7.1.151). Catalysed by inositol-polyphosphate multikinase: IPMK.
  1D-myo-Inositol 1,4,5,6-tetrakisphosphate => 1D-myo-Inositol 1,3,4,5,6-pentakisphosphate. ATP + 1D-myo-Inositol 1,4,5,6-tetrakisphosphate <=> ADP + 1D-myo-Inositol 1,3,4,5,6-pentakisphosphate (R05801, EC 2.7.1.151). Catalysed by inositol-polyphosphate multikinase: IPMK.
  1-Phosphatidyl-D-myo-inositol 4,5-bisphosphate => 1-Phosphatidyl-1D-myo-inositol 4-phosphate. 1-Phosphatidyl-D-myo-inositol 4,5-bisphosphate + H2O <=> 1-Phosphatidyl-1D-myo-inositol 4-phosphate + Orthophosphate (R04404, EC 3.1.3.36). Catalysed by inositol polyphosphate 5-phosphatase INPP5B/F: INPP5B (144222617), OCRL (144233319); inositol polyphosphate 5-phosphatase INPP5E: INPP5E (144222448); synaptojanin: SYNJ2 (144224223), SYNJ1 (144232663).
  1-Phosphatidyl-1D-myo-inositol 4-phosphate => 1-Phosphatidyl-1D-myo-inositol 3,4-bisphosphate. ATP + 1-Phosphatidyl-1D-myo-inositol 4-phosphate <=> ADP + 1-Phosphatidyl-1D-myo-inositol 3,4-bisphosphate (R05795, EC 2.7.1.154). Catalysed by phosphatidylinositol-4-phosphate 3-kinase: PIK3C2G (144225201), PIK3C2A (144229153), PIK3C2B (144238189); phosphoinositide-3-kinase regulatory subunit alpha/beta/delta: PIK3R3 (144221580), PIK3R1 (144239466), PIK3R2 (144242202).
  1-Phosphatidyl-1D-myo-inositol 3,4-bisphosphate => 1-Phosphatidyl-1D-myo-inositol 3-phosphate. D-myo-Inositol 3,4-bisphosphate + H2O <=> 1D-myo-Inositol 3-phosphate + Orthophosphate (R04372, EC 3.1.3.66). Catalysed by inositol polyphosphate-4-phosphatase: INPP4A, INPP4B.
  1-Phosphatidyl-1D-myo-inositol 3-phosphate => 1-Phosphatidyl-D-myo-inositol. 1-Phosphatidyl-1D-myo-inositol 3-phosphate + H2O <=> 1-Phosphatidyl-D-myo-inositol + Orthophosphate (R03363, EC 3.1.3.64, 3.1.3.67). Catalysed by myotubularin: MTM1; phosphatidylinositol-3,4,5-trisphosphate 3-phosphatase and dual-specificity protein phosphatase PTEN: PTEN (144224311).
  1-Phosphatidyl-D-myo-inositol => 1-Phosphatidyl-1D-myo-inositol 3-phosphate. ATP + 1-Phosphatidyl-D-myo-inositol <=> ADP + 1-Phosphatidyl-1D-myo-inositol 3-phosphate (R03362, EC 2.7.1.137, 2.7.1.154). Catalysed by phosphatidylinositol 3-kinase: PIK3C3 (144242627); phosphatidylinositol-4-phosphate 3-kinase: PIK3C2G, PIK3C2A, PIK3C2B; phosphoinositide-3-kinase regulatory subunit alpha/beta/delta: PIK3R3, PIK3R1, PIK3R2.
  1-Phosphatidyl-1D-myo-inositol 3-phosphate => 1-Phosphatidyl-1D-myo-inositol 3,5-bisphosphate. ATP + 1-Phosphatidyl-1D-myo-inositol 3-phosphate <=> ADP + 1-Phosphatidyl-1D-myo-inositol 3,5-bisphosphate (R05802, EC 2.7.1.150). Catalysed by 1-phosphatidylinositol-3-phosphate 5-kinase: PIKFYVE (144237389).
  1-Phosphatidyl-1D-myo-inositol 3,5-bisphosphate => 1-Phosphatidyl-1D-myo-inositol 5-phosphate. 1-Phosphatidyl-1D-myo-inositol 3,5-bisphosphate + H2O <=> 1-Phosphatidyl-1D-myo-inositol 5-phosphate + Orthophosphate (R10928, EC 3.1.3.95). Catalysed by myotubularin: MTM1; myotubularin-related protein 1/2: MTMR1 (144237546), MTMR2 (144244591); myotubularin-related protein 3/4: MTMR4 (144216233), MTMR3 (144229538); myotubularin-related protein 14: MTMR14 (144221118).
  1-Phosphatidyl-1D-myo-inositol 5-phosphate => 1-Phosphatidyl-D-myo-inositol 4,5-bisphosphate. ATP + 1-Phosphatidyl-1D-myo-inositol 5-phosphate <=> ADP + 1-Phosphatidyl-D-myo-inositol 4,5-bisphosphate (R05803, EC 2.7.1.149). Catalysed by 1-phosphatidylinositol-5-phosphate 4-kinase: PIP4K2C (144226217), PIP4K2A (144238647), PIP4K2B (144244013).
  1-Phosphatidyl-D-myo-inositol 4,5-bisphosphate => Phosphatidylinositol-3,4,5-trisphosphate. ATP + 1-Phosphatidyl-D-myo-inositol 4,5-bisphosphate <=> ADP + Phosphatidylinositol-3,4,5-trisphosphate (R04545, EC 2.7.1.153). Catalysed by phosphatidylinositol-4,5-bisphosphate 3-kinase catalytic subunit alpha/beta/delta: PIK3CB (144225483), PIK3CD (144231399), PIK3CA (144236923); phosphoinositide-3-kinase regulatory subunit alpha/beta/delta: PIK3R3, PIK3R1, PIK3R2.
  Phosphatidylinositol-3,4,5-trisphosphate => 1-Phosphatidyl-D-myo-inositol 4,5-bisphosphate. Phosphatidylinositol-3,4,5-trisphosphate + H2O <=> 1-Phosphatidyl-D-myo-inositol 4,5-bisphosphate + Orthophosphate (R04513, EC 3.1.3.67). Catalysed by phosphatidylinositol-3,4,5-trisphosphate 3-phosphatase and dual-specificity protein phosphatase PTEN: PTEN.
  1-Phosphatidyl-D-myo-inositol 4,5-bisphosphate => 1-Phosphatidyl-1D-myo-inositol 5-phosphate. 1-Phosphatidyl-D-myo-inositol 4,5-bisphosphate + H2O <=> 1-Phosphatidyl-1D-myo-inositol 5-phosphate + Orthophosphate (R08981, EC 3.1.3.78). Catalysed by phosphatidylinositol-4,5-bisphosphate 4-phosphatase: PIP4P1 (144236689), PIP4P2 (144237580).
  Phosphatidylinositol-3,4,5-trisphosphate => 1-Phosphatidyl-1D-myo-inositol 3,4-bisphosphate. Phosphatidylinositol-3,4,5-trisphosphate + H2O <=> 1-Phosphatidyl-1D-myo-inositol 3,4-bisphosphate + Orthophosphate (R09827, EC 3.1.3.36, 3.1.3.86). Catalysed by inositol polyphosphate 5-phosphatase INPP5B/F: INPP5B, OCRL; phosphatidylinositol-3,4,5-trisphosphate 5-phosphatase 1: INPP5D (144226979); phosphatidylinositol-3,4,5-trisphosphate 5-phosphatase 2: INPPL1 (144230028); inositol polyphosphate 5-phosphatase INPP5E: INPP5E; synaptojanin: SYNJ2, SYNJ1.
  1-Phosphatidyl-1D-myo-inositol 3,4-bisphosphate => 1-Phosphatidyl-1D-myo-inositol 4-phosphate. 1-Phosphatidyl-1D-myo-inositol 3,4-bisphosphate + H2O <=> 1-Phosphatidyl-1D-myo-inositol 4-phosphate + Orthophosphate (R06875, EC 3.1.3.64). Catalysed by myotubularin: MTM1.
  1-Phosphatidyl-1D-myo-inositol 4-phosphate => 1,2-Diacyl-sn-glycerol + 1D-myo-Inositol 1,4-bisphosphate. 1-Phosphatidyl-1D-myo-inositol 4-phosphate + H2O <=> 1D-myo-Inositol 1,4-bisphosphate + 1,2-Diacyl-sn-glycerol (R10952, EC 3.1.4.11). Catalysed by phosphatidylinositol phospholipase C, gamma-1: PLCG1; phosphatidylinositol phospholipase C, delta: PLCD3, PLCD4, PLCD1; phosphatidylinositol phospholipase C, beta: PLCB1, PLCB4, PLCB3, PLCB2; phosphatidylinositol phospholipase C, gamma-2: PLCG2; phosphatidylinositol phospholipase C, epsilon: PLCE1; phosphatidylinositol phospholipase C, zeta: PLCZ1.
  1-Phosphatidyl-1D-myo-inositol 4-phosphate => 1-Phosphatidyl-D-myo-inositol. 1-Phosphatidyl-1D-myo-inositol 4-phosphate + H2O <=> 1-Phosphatidyl-D-myo-inositol + Orthophosphate (R11680, EC 3.1.3.-). Catalysed by phosphatidylinositol 4-phosphatase: SACM1L (144242437); phosphatidylinositol 4-phosphatase: INPP5F (144244238).
  1-Phosphatidyl-D-myo-inositol => 1-Phosphatidyl-1D-myo-inositol 5-phosphate. ATP + 1-Phosphatidyl-D-myo-inositol <=> ADP + 1-Phosphatidyl-1D-myo-inositol 5-phosphate (R10951, EC 2.7.1.150). Catalysed by 1-phosphatidylinositol-3-phosphate 5-kinase: PIKFYVE.

[Other genes on the map]
  CALML4 (144217103): calmodulin [K02183]
  CALM3 (144217460): calmodulin [K02183]
  CALM2 (144219222): calmodulin [K02183]
  144226929: calmodulin [K02183]
  144226930: calmodulin [K02183]
  144237282: calmodulin [K02183]
  CALM1 (144245546): calmodulin [K02183]
  PRKCA (144244983): classical protein kinase C alpha type [K02677; EC 2.7.11.13]
  ITPR1 (144231304): inositol 1,4,5-triphosphate receptor type 1 [K04958]
  ITPR2 (144240273): inositol 1,4,5-triphosphate receptor type 2 [K04959]
  BPNT2 (144221344): Golgi-resident PAP phosphatase [K15759; EC 3.1.3.7]
  PRKCB (144228651): classical protein kinase C beta type [K19662; EC 2.7.11.13]
  PRKCG (144225799): classical protein kinase C gamma type [K19663; EC 2.7.11.13]

The pathway described above: Phosphatidylinositol signaling system - Crocuta crocuta (spotted hyena)
KEGG pathway ccru04070
Class: Environmental Information Processing > Signal transduction
